MapMan bin: Cell wall organisation > lignin > monolignol conjugation and polymerization > lignin laccase
Species: Cenchrus purpureus
Database: MapMan bin assignment (PLAZA 5.0)
Identifier: 21.6.2.2
Parent bin: Cell wall organisation > lignin > monolignol conjugation and polymerization

Genes assigned to this bin (9):
- GWHGAORA030985
- GWHGAORA055438
- GWHGAORA038178
- GWHGAORA045410
- GWHGAORA003220
- GWHGAORA038158
- GWHGAORA045409
- GWHGAORA027088
- GWHGAORA003225
